Oxidative phosphorylation in Methylocucumis oryzae

Class: Energy metabolism. Proteins placed by automatic annotation (unreviewed entries).

Member: cytochrome-c oxidase (EC 7.1.1.9). Genes: VZ94_01410 (A0A0F3IMI9)
  4 Fe(II)-[cytochrome c] + O2 + 8 H(+)(in) = 4 Fe(III)-[cytochrome c] + 2 H2O + 4 H(+)(out) [RHEA:11436]
